# Nitrogen metabolism - Thermodesulfobacterium sp. TA1
KEGG pathway thet00910
Organism: Thermodesulfobacterium sp. TA1 (Prokaryotes > Bacteria > Thermodesulfobacteriota > Thermodesulfobacterium)
Derived from the reference map by orthology, which does not show that the pathway is active here.
Class: Metabolism > Energy metabolism

[Reactions]
* Nitrite => Ammonia. Ammonia + 2 H2O + 6 Ferricytochrome c <=> Nitrite + 6 Ferrocytochrome c + 6 H+ (R05712, EC 1.7.2.2). Catalysed by nitrite reductase (cytochrome c-552): F1847_06575; cytochrome c nitrite reductase small subunit: nrfH (F1847_06580).
* Ammonia => L-Glutamine. ATP + L-Glutamate + Ammonia <=> ADP + Orthophosphate + L-Glutamine (R00253, EC 6.3.1.2). Catalysed by glutamine synthetase: F1847_03510, F1847_03780.
* Hydroxylamine => Ammonia. Ammonia + NAD+ + H2O <=> Hydroxylamine + NADH + H+ (R00143, EC 1.7.99.1). Catalysed by hydroxylamine reductase: hcp (F1847_00320).
* 2-Nitropropane => Nitrite. Ethylnitronate + Oxygen + Reduced FMN <=> Acetaldehyde + Nitrite + FMN + H2O (R00025, EC 1.13.12.16). Catalysed by nitronate monooxygenase: F1847_06660.
